Multi-process regulation > RAM (Regulation of Ace2 and Morphogenesis) signalling > protein kinase component (NDR)
Chenopodium quinoa, MapMan bin assignment (MapMan store resource 546)

Identifier: 27.12.1
Parent bin: Multi-process regulation > RAM (Regulation of Ace2 and Morphogenesis) signalling

Genes assigned to this bin (8):
aur62002147-ra, aur62009112-ra, aur62009113-ra, aur62011862-ra, aur62015558-ra, aur62024705-ra, aur62039149-ra, aur62039150-ra
